Target: Fam135a
Organism: Rattus norvegicus (translated from human by orthology)
Evidence: text mining, prediction, high-throughput screens or automatic expansion of pathway diagrams; not curated as such by hand
Identifier: A0A8I5ZQV8

Text-mined or predicted regulation:
Transcription factors without a cited paper, each regulates transcription of Fam135a: A0A8I5ZMQ8, A6IHU9, Egr1, Fos, Foxa1, Gata3, Prdm14, Spi1 [PAZAR, DoRothEA confidence D]; A6JMJ5 [ENCODE-proximal]; Ets1 [ENCODE-proximal, PAZAR, DoRothEA confidence D]; Sox10 [ReMap, DoRothEA confidence D]